RNA processing > RNA 3'-end polyadenylation > Cleavage and Polyadenylation Specificity Factor (CPSF) complex > CPSF73/Ysh1 component
Galdieria sulphuraria, MapMan bin assignment (Mercator4 X4, Ensembl Plants 39)

Identifier: 16.2.3.3
Parent bin: RNA processing > RNA 3'-end polyadenylation > Cleavage and Polyadenylation Specificity Factor (CPSF) complex

Genes assigned to this bin (1):
- Gasu_53550 (cleavage and polyadenylation specifity factor protein)
